IMP biosynthesis via salvage pathway in Rostratula benghalensis

Class: Purine metabolism. Proteins placed by automatic annotation (unreviewed entries).

Sub-pathway: IMP from hypoxanthine
Step 1 of 1: hypoxanthine phosphoribosyltransferase (EC 2.4.2.8). Genes: Prtfdc1 (ROSBEN_R11100, A0A7L0CW24)
  IMP + diphosphate = hypoxanthine + 5-phospho-alpha-D-ribose 1-diphosphate [RHEA:17973]
Step 1 of 1: hypoxanthine phosphoribosyltransferase (EC 2.4.2.8). Genes: Hprt1_1 (ROSBEN_R14704, A0A7L0DMW3)
  IMP + diphosphate = hypoxanthine + 5-phospho-alpha-D-ribose 1-diphosphate [RHEA:17973]
  GMP + diphosphate = guanine + 5-phospho-alpha-D-ribose 1-diphosphate [RHEA:25424]

Not placed at a step:
Other members. Genes: Ampd3 (ROSBEN_R13584, A0A7L0CQC3), Ampd1 (ROSBEN_R10717, A0A7L0D7I5)
